One subsystem of 2094119.3 (emmamglass/ProbioticsAndWomensHealth), a genome-scale metabolic model of Mycobacterium basiliense: 15 reactions and 17 genes.
The model file names no subsystems; reactions are grouped by the subsystem or pathway that their identifiers have in BiGG, VMH, KEGG or MetaCyc, so a group may be only a fragment of its pathway.
Identifiers like mcz:BN45_51272 are KEGG genes, often of other species, which seem to stand in for this genome's matching genes.

reaction | equation | compartment | EC | gene rule | PMID
(E)-4-hydroxy-3-methylbut-2-en-1-yl-diphosphate:oxidized ferredoxin | 2-C-methyl-D-erythritol2-4-cyclodiphosphate + 2 Reducedferredoxin + 2 H+ <-> 1-Hydroxy-2-methyl-2-butenyl 4-diphosphate + 2 Oxidizedferredoxin + H2O | cytosol | 1.17.7.1 | mcz:BN45_51272 | -
(E)-4-hydroxy-3-methylbut-2-en-1-yl diphosphate reductase | NADH + H+ + 1-Hydroxy-2-methyl-2-butenyl 4-diphosphate -> H2O + NAD + DMAPP | cytosol | 1.17.1.2 | sth:STH1670 or mtho:MOTHE_c13140 or mkn:MKAN_07965 | -
(2E,6E)-farnesyl diphosphate synthetase | DMAPP + Isopentenyldiphosphate -> PPi + H+ + Geranyldiphosphate | cytosol | 2.5.1.1 | mkn:MKAN_02765 or mmi:MMAR_5095 or sfa:Sfla_2036 | -
(2E,6E)-farnesyl diphosphate synthase | Geranyldiphosphate + Isopentenyldiphosphate -> PPi + H+ + Farnesyldiphosphate | cytosol | 2.5.1.10 | mkn:MKAN_02765 or mmi:MMAR_5095 or sfa:Sfla_2036 | -
Heppp Synthase | 4 Isopentenyldiphosphate + Farnesyldiphosphate -> all-trans-Heptaprenyl diphosphate + 4 PPi + 4 H+ | cytosol | 2.5.1.30 | mul:MUL_0664 | -
Trans,Trans-Farnesyl-Diphosphate:Isopentenyl-Diphosphate Farnesyltranstransferase | Isopentenyldiphosphate + Farnesyldiphosphate -> PPi + H+ + Geranylgeranyl diphosphate | cytosol | 2.5.1.29 | mkn:MKAN_02765 or mmi:MMAR_5095 or sfa:Sfla_2036 | -
Z-farnesyl diphosphate synthase | Isopentenyldiphosphate + Geranyldiphosphate -> (2Z,6E)-Farnesyl diphosphate + PPi + H+ | cytosol | 2.5.1.68 | mmae:MMARE11_42000 | -
(2Z,6E)-farnesyl-diphosphate:isopentenyl-diphosphate farnesylcistransferase (adding 7 isopentenyl units) | 7 Isopentenyldiphosphate + (2Z,6E)-Farnesyl diphosphate -> (2Z,6Z,10Z,14Z,18Z,22Z,26Z,30Z,34E)-Decaprenyl diphosphate + 7 PPi + 7 H+ | cytosol | 2.5.1.86 | mmae:MMARE11_35790 | -
Isopentenylpyrophosphate Isomerase | Isopentenyldiphosphate <-> DMAPP | cytosol | 5.3.3.2 | mmae:MMARE11_46420 or mhad:B586_11175 | -
(E)-4-hydroxy-3-methylbut-2-en-1-yl diphosphate reductase | NADPH + H+ + 1-Hydroxy-2-methyl-2-butenyl 4-diphosphate -> H2O + NADP + Isopentenyldiphosphate | cytosol | 1.17.1.2 | sth:STH1670 or mtho:MOTHE_c13140 or mkn:MKAN_07965 | -
Di-Trans,Poly-Cis-Decaprenyl-Diphosphate:Isopentenyl-Diphosphate | trans,trans,cis-Geranylgeranyl diphosphate + 7 Isopentenyldiphosphate -> 7 PPi + 7 H+ + Bactoprenyl diphosphate | cytosol | 2.5.1.31 | bsol:FSW04_17050 | -
Protein-S Isoprenylcysteine O-Methyltransferase | Protein C-terminal S-farnesyl-L-cysteine + S-Adenosyl-L-methionine <-> Protein C-terminal S-farnesyl-L-cysteine methyl ester + S-Adenosyl-homocysteine | cytosol | 2.1.1.100 | xtn:FD63_00170 | -
Cdp-Me Kinase | 4--cytidine5-diphospho-2-C-methyl-D-erythritol + ATP <-> 2-phospho-4--cytidine5-diphospho-2-C-methyl-D-erythritol + ADP + H+ | cytosol | 2.7.1.148 | mtur:CFBS_1065 | -
1-Deoxy-D-xylulose-5-phosphate isomeroreductase | 2-C-methyl-D-erythritol4-phosphate + NADP <-> 1-deoxy-D-xylulose5-phosphate + NADPH + H+ | cytosol | 1.1.1.267 | mmi:MMAR_1836 | -
2-C-methyl-D-erythritol 2,4-cyclodiphosphate synthase | CMP + 2-C-methyl-D-erythritol2-4-cyclodiphosphate -> 2-phospho-4--cytidine5-diphospho-2-C-methyl-D-erythritol | cytosol | 4.6.1.12 | mmi:MMAR_5081 | -

Subsystem: Terpenoid backbone biosynthesis